L-histidine degradation into L-glutamate in Saliniradius amylolyticus

Class: Amino-acid degradation. Proteins placed by automatic annotation (unreviewed entries).

Sub-pathway: N-formimidoyl-L-glutamate from L-histidine
Step 1 of 3: histidine ammonia-lyase (EC 4.3.1.3). Genes: hutH (HMF8227_00153, A0A2S2DZ35)
  L-histidine = trans-urocanate + NH4(+) [RHEA:21232]
Step 2 of 3: urocanate hydratase (EC 4.2.1.49). Genes: hutU (HMF8227_00152, A0A2S2E057)
  4-imidazolone-5-propanoate = trans-urocanate + H2O [RHEA:13101]
Step 3 of 3: imidazolonepropionase (EC 3.5.2.7). Genes: hutI (HMF8227_00150, A0A2S2DZ27)
  4-imidazolone-5-propanoate + H2O = N-formimidoyl-L-glutamate [RHEA:23660]
